Protein translocation
Utricularia gibba, MapMan bin assignment (PLAZA 5.0)

Identifier: 23
Child terms with annotated genes: Protein translocation > chloroplast (49); Protein translocation > mitochondrion (37); Protein translocation > endoplasmic reticulum (25); Protein translocation > peroxisome (20); Protein translocation > nucleus (65); Protein translocation > plasmodesmata intercellular trafficking (3)

Protein translocation > chloroplast (49):
unitig_91.g26489, unitig_749.g14334, unitig_26.g9345, unitig_22.g6117, unitig_744.g24132, unitig_749.g14124, unitig_52.g17479, unitig_27.g24923, unitig_61.g26225, unitig_52.g17375, unitig_0.g2040, unitig_0.g2711, unitig_746.g26583, unitig_32.g10818, unitig_899.g14740, unitig_91.g26530, unitig_578.g16531, unitig_85.g27169, unitig_0.g71, unitig_8.g3988, unitig_91.g26516, unitig_748.g7620, unitig_747.g21880, unitig_87.g27922, unitig_8.g3641,
unitig_899.g15575, unitig_746.g26838, unitig_578.g16364, unitig_748.g8081, unitig_578.g16261, unitig_747.g21894, unitig_8.g2955, unitig_749.g13818, unitig_747.g21451, unitig_899.g15437, unitig_0.g655, unitig_8.g2913, unitig_736.g22368, unitig_27.g25343, unitig_0.g2818, unitig_744.g24627, unitig_91.g26515, unitig_747.g21960, unitig_85.g27213, unitig_747.g22046, unitig_578.g16003, unitig_578.g16612, unitig_0.g2710, unitig_0.g1100

Protein translocation > mitochondrion (37):
- unitig_21.g20465
- unitig_736.g22786
- unitig_0.g2245
- unitig_899.g14768
- unitig_747.g21319
- unitig_749.g14140
- unitig_899.g15187
- unitig_736.g22495
- unitig_21.g20769
- unitig_744.g24380
- unitig_22.g5366
- unitig_62.g23260
- unitig_22.g5199
- unitig_26.g9039
- unitig_8.g3812
- unitig_748.g7074
- unitig_62.g23298
- unitig_747.g21430
- unitig_0.g1923
- unitig_52.g17307
- unitig_0.g248
- unitig_746.g26574
- unitig_0.g2761
- unitig_32.g11620
- unitig_62.g23360
- unitig_26.g10230
- unitig_8.g4441
- unitig_0.g1255
- unitig_8.g3878
- unitig_32.g10888
- unitig_578.g16069
- unitig_748.g8266
- unitig_52.g17406
- unitig_749.g13160
- unitig_744.g24379
- unitig_6.g29269
- unitig_578.g15888

Protein translocation > endoplasmic reticulum (25):
unitig_27.g24921, unitig_747.g21355, unitig_744.g24046, unitig_22.g6429, unitig_32.g11043, unitig_749.g13933, unitig_37.g12569, unitig_744.g24693, unitig_60.g25522, unitig_0.g768, unitig_749.g13934, unitig_22.g5399, unitig_37.g11973, unitig_26.g9912, unitig_8.g3839, unitig_8.g3149, unitig_46.g18321, unitig_26.g10142, unitig_744.g24450, unitig_699.g19136, unitig_8.g2980, unitig_8.g3031, unitig_22.g6253, unitig_0.g516, unitig_27.g24995

Protein translocation > peroxisome (20):
unitig_0.g1183, unitig_0.g1184, unitig_0.g802, unitig_21.g20003, unitig_22.g5196, unitig_26.g9623, unitig_37.g12112, unitig_37.g12342, unitig_578.g16398, unitig_578.g16399, unitig_578.g16774, unitig_699.g19366, unitig_736.g22790, unitig_748.g7693, unitig_748.g8240, unitig_749.g13474, unitig_749.g13703, unitig_749.g14360, unitig_8.g3681, unitig_899.g15065

Protein translocation > nucleus (65):
- unitig_0.g1052
- unitig_0.g1239
- unitig_0.g1240
- unitig_0.g1926
- unitig_0.g2222
- unitig_0.g238
- unitig_0.g2557
- unitig_21.g20456
- unitig_21.g20517
- unitig_21.g20525
- unitig_21.g20552
- unitig_21.g20818
- unitig_21.g20881
- unitig_22.g5335
- unitig_22.g5791
- unitig_22.g5792
- unitig_26.g8879
- unitig_26.g8982
- unitig_26.g9084
- unitig_26.g9782
- unitig_27.g25159
- unitig_27.g25160
- unitig_37.g12259
- unitig_37.g12405
- unitig_37.g12776
- unitig_46.g18227
- unitig_46.g18343
- unitig_46.g18486
- unitig_46.g18560
- unitig_46.g18649
- unitig_52.g16813
- unitig_52.g16853
- unitig_578.g16338
- unitig_578.g16624
- unitig_578.g16691
- unitig_61.g26230
- unitig_62.g23266
- unitig_62.g23536
- unitig_62.g23840
- unitig_62.g23910
- unitig_699.g19897
- unitig_736.g22522
- unitig_736.g22809
- unitig_744.g24336
- unitig_744.g24392
- unitig_746.g26642
- unitig_747.g21389
- unitig_748.g6983
- unitig_748.g6984
- unitig_748.g7067
- unitig_748.g7493
- unitig_748.g8552
- unitig_749.g13563
- unitig_749.g13817
- unitig_750.g28451
- unitig_750.g28452
- unitig_8.g3542
- unitig_85.g27174
- unitig_88.g27675
- unitig_88.g27735
- unitig_899.g14456
- unitig_899.g14764
- unitig_899.g14972
- unitig_899.g15005
- unitig_90.g27434

Protein translocation > plasmodesmata intercellular trafficking (3):
unitig_578.g15909 unitig_578.g15937 unitig_8.g4498
